Pathway: Citrate cycle (TCA cycle) - Oceanisphaera avium
KEGG pathway ocm00020
Organism: Oceanisphaera avium (Prokaryotes > Bacteria > other Gammaproteobacteria > Oceanisphaera)
The steps and any description are KEGG's general ones. This genome's genes are matched to them by orthology.
Class: Metabolism > Carbohydrate metabolism

The citrate cycle (TCA cycle, Krebs cycle) is an important aerobic pathway for the final steps of the oxidation of carbohydrates and fatty acids. The cycle starts with acetyl-CoA, the activated form of acetate, derived from glycolysis and pyruvate oxidation for carbohydrates and from beta oxidation of fatty acids. The two-carbon acetyl group in acetyl-CoA is transferred to the four-carbon compound of oxaloacetate to form the six-carbon compound of citrate. In a series of reactions two carbons in citrate are oxidized to CO2 and the reaction pathway supplies NADH for use in the oxidative phosphorylation and other metabolic processes. The pathway also supplies important precursor metabolites including 2-oxoglutarate. At the end of the cycle the remaining four-carbon part is transformed back to oxaloacetate. According to the genome sequence data, many organisms seem to lack genes for the full cycle, but contain genes for specific segments.

[Citrate cycle (TCA cycle, Krebs cycle) (module M00009, complete in this genome)]
1. Acetyl-CoA + Oxaloacetate <=> Citrate. Citrate + CoA <=> Acetyl-CoA + H2O + Oxaloacetate (R00351, EC 2.3.3.1). Catalysed by citrate synthase: CBP12_01740.
2. Citrate <=> Isocitrate. Citrate <=> cis-Aconitate + H2O (R01325, EC 4.2.1.3). Catalysed by aconitate hydratase: CBP12_01285; aconitate hydratase 2 / 2-methylisocitrate dehydratase: CBP12_12620. Then: Isocitrate <=> cis-Aconitate + H2O (R01900, EC 4.2.1.3). Catalysed by aconitate hydratase: CBP12_01285; aconitate hydratase 2 / 2-methylisocitrate dehydratase: CBP12_12620. Alternatively: Citrate <=> Isocitrate (R01324, EC 4.2.1.3). Catalysed by aconitate hydratase: CBP12_01285; aconitate hydratase 2 / 2-methylisocitrate dehydratase: CBP12_12620.
3. Isocitrate => 2-Oxoglutarate. Isocitrate + NADP+ <=> Oxalosuccinate + NADPH + H+ (R01899, EC 1.1.1.42). Catalysed by isocitrate dehydrogenase: CBP12_11755. Then: Oxalosuccinate <=> 2-Oxoglutarate + CO2 (R00268, EC 1.1.1.42). Catalysed by isocitrate dehydrogenase: CBP12_11755. Alternatively: Isocitrate + NADP+ <=> 2-Oxoglutarate + CO2 + NADPH + H+ (R00267, EC 1.1.1.42). Catalysed by isocitrate dehydrogenase: CBP12_11755. Alternatively: Isocitrate + NAD+ <=> 2-Oxoglutarate + CO2 + NADH + H+ (R00709, EC 1.1.1.41). Catalysed by isocitrate dehydrogenase (NAD+): CBP12_05335.
4. 2-Oxoglutarate + Enzyme N6-(lipoyl)lysine => [Dihydrolipoyllysine-residue succinyltransferase] S-succinyldihydrolipoyllysine. 2-Oxoglutarate + Thiamin diphosphate <=> 3-Carboxy-1-hydroxypropyl-ThPP + CO2 (R00621, EC 1.2.4.2). Catalysed by 2-oxoglutarate dehydrogenase E1 component: CBP12_01765. Then: 3-Carboxy-1-hydroxypropyl-ThPP + Enzyme N6-(lipoyl)lysine <=> [Dihydrolipoyllysine-residue succinyltransferase] S-succinyldihydrolipoyllysine + Thiamin diphosphate (R03316, EC 1.2.4.2). Catalysed by 2-oxoglutarate dehydrogenase E1 component: CBP12_01765. Alternatively: 2-Oxoglutarate + Enzyme N6-(lipoyl)lysine <=> [Dihydrolipoyllysine-residue succinyltransferase] S-succinyldihydrolipoyllysine + CO2 (R01700, EC 1.2.4.2). Catalysed by 2-oxoglutarate dehydrogenase E1 component: CBP12_01765.
5. [Dihydrolipoyllysine-residue succinyltransferase] S-succinyldihydrolipoyllysine <=> Succinyl-CoA + Enzyme N6-(dihydrolipoyl)lysine. Succinyl-CoA + Enzyme N6-(dihydrolipoyl)lysine <=> CoA + [Dihydrolipoyllysine-residue succinyltransferase] S-succinyldihydrolipoyllysine (R02570, EC 2.3.1.61). Catalysed by 2-oxoglutarate dehydrogenase E2 component (dihydrolipoamide succinyltransferase): CBP12_01770.
6. Enzyme N6-(dihydrolipoyl)lysine <=> Enzyme N6-(lipoyl)lysine. Enzyme N6-(dihydrolipoyl)lysine + NAD+ <=> Enzyme N6-(lipoyl)lysine + NADH + H+ (R07618, EC 1.8.1.4). Catalysed by dihydrolipoyl dehydrogenase: CBP12_12605, CBP12_12945.
7. Succinyl-CoA <=> Succinate. ATP + Succinate + CoA <=> ADP + Orthophosphate + Succinyl-CoA (R00405, EC 6.2.1.5). Catalysed by succinyl-CoA synthetase alpha subunit: CBP12_01780; succinyl-CoA synthetase beta subunit: CBP12_01775.
8. Succinate <=> Fumarate. Quinone + Succinate <=> Hydroquinone + Fumarate (R02164, EC 1.3.5.1). Catalysed by succinate dehydrogenase flavoprotein subunit: CBP12_01755; succinate dehydrogenase iron-sulfur subunit: sdhB (CBP12_01760); succinate dehydrogenase cytochrome b subunit: CBP12_01745; succinate dehydrogenase membrane anchor subunit: CBP12_01750.
9. Fumarate <=> (S)-Malate. (S)-Malate <=> Fumarate + H2O (R01082, EC 4.2.1.2). Catalysed by fumarate hydratase, class II: aspA (CBP12_10875).
10. (S)-Malate <=> Oxaloacetate. (S)-Malate + NAD+ <=> Oxaloacetate + NADH + H+ (R00342, EC 1.1.1.37). Catalysed by malate dehydrogenase: CBP12_12690.

[Pyruvate oxidation, pyruvate => acetyl-CoA (module M00307, complete in this genome)]
1. Pyruvate + Thiamin diphosphate => 2-(alpha-Hydroxyethyl)thiamine diphosphate. Pyruvate + Thiamin diphosphate <=> 2-(alpha-Hydroxyethyl)thiamine diphosphate + CO2 (R00014, EC 1.2.4.1). Catalysed by pyruvate dehydrogenase E1 component: CBP12_12595.
2. 2-(alpha-Hydroxyethyl)thiamine diphosphate + Enzyme N6-(lipoyl)lysine <=> [Dihydrolipoyllysine-residue acetyltransferase] S-acetyldihydrolipoyllysine + Thiamin diphosphate (R03270, EC 1.2.4.1). Catalysed by pyruvate dehydrogenase E1 component: CBP12_12595.
3. [Dihydrolipoyllysine-residue acetyltransferase] S-acetyldihydrolipoyllysine <=> Acetyl-CoA + Enzyme N6-(dihydrolipoyl)lysine. Acetyl-CoA + Enzyme N6-(dihydrolipoyl)lysine <=> CoA + [Dihydrolipoyllysine-residue acetyltransferase] S-acetyldihydrolipoyllysine (R02569, EC 2.3.1.12). Catalysed by pyruvate dehydrogenase E2 component (dihydrolipoyllysine-residue acetyltransferase): aceF (CBP12_12600).
Alternative to steps 1-3: Pyruvate => Acetyl-CoA. Pyruvate + CoA + NAD+ <=> Acetyl-CoA + CO2 + NADH + H+ (R00209, EC 1.2.1.104). Catalysed by pyruvate dehydrogenase E1 component: CBP12_12595; dihydrolipoyl dehydrogenase: CBP12_12605, CBP12_12945; pyruvate dehydrogenase E2 component (dihydrolipoyllysine-residue acetyltransferase): aceF.
4. Enzyme N6-(dihydrolipoyl)lysine <=> Enzyme N6-(lipoyl)lysine. Reaction R07618 (CBP12_12605, CBP12_12945), as in step 6 of module M00009.

[Compounds on the reference map, across all species]
Pyruvate; Acetyl-CoA; 2-Oxoglutarate; Oxaloacetate; Succinate; Thiamin diphosphate; Phosphoenolpyruvate; Succinyl-CoA; Fumarate; (S)-Malate; Citrate; Isocitrate; cis-Aconitate; 2-(alpha-Hydroxyethyl)thiamine diphosphate; Oxalosuccinate; 3-Carboxy-1-hydroxypropyl-ThPP; Enzyme N6-(lipoyl)lysine; Enzyme N6-(dihydrolipoyl)lysine; [Dihydrolipoyllysine-residue succinyltransferase] S-succinyldihydrolipoyllysine; [Dihydrolipoyllysine-residue acetyltransferase] S-acetyldihydrolipoyllysine

[Modules complete in this genome]
Citrate cycle, first carbon oxidation, oxaloacetate => 2-oxoglutarate (M00010)
Citrate cycle, second carbon oxidation, 2-oxoglutarate => oxaloacetate (M00011)
Citrate cycle (TCA cycle, Krebs cycle) (M00009)
Pyruvate oxidation, pyruvate => acetyl-CoA (M00307)

[Related pathways]
Glycolysis / Gluconeogenesis; Fatty acid biosynthesis; Fatty acid degradation; Oxidative phosphorylation; Arginine biosynthesis; Alanine, aspartate and glutamate metabolism; Valine, leucine and isoleucine degradation; Tyrosine metabolism; D-Amino acid metabolism; Glyoxylate and dicarboxylate metabolism
